Chorismate biosynthesis in Brenneria goodwinii

Class: Metabolic intermediate biosynthesis. Proteins placed by automatic annotation (unreviewed entries).

Sub-pathway: chorismate from D-erythrose 4-phosphate and phosphoenolpyruvate
Step 1 of 7: 3-deoxy-7-phosphoheptulonate synthase (EC 2.5.1.54). Genes: BN1221_00076c (A0A0G4JP49), BN1221_02759 (A0A0G4JX72), BN1221_03758c (A0A0G4JZ76)
  D-erythrose 4-phosphate + phosphoenolpyruvate + H2O = 7-phospho-2-dehydro-3-deoxy-D-arabino-heptonate + phosphate [RHEA:14717]
Step 2 of 7: 3-dehydroquinate synthase (EC 4.2.3.4). Genes: aroB (BN1221_02043, A0A0G4JUI3)
  7-phospho-2-dehydro-3-deoxy-D-arabino-heptonate = 3-dehydroquinate + phosphate [RHEA:21968]
Step 3 of 7: 3-dehydroquinate dehydratase (EC 4.2.1.10). Genes: aroQ (BN1221_01200, A0A0G4JS70), aroD (BN1221_02694, A0A0G4JX22)
  3-dehydroquinate = 3-dehydroshikimate + H2O [RHEA:21096]
Step 4 of 7: shikimate dehydrogenase (NADP(+)) (EC 1.1.1.25). Genes: aroE (BN1221_02127, A0A0G4JUU0)
  shikimate + NADP(+) = 3-dehydroshikimate + NADPH + H(+) [RHEA:17737]
Step 4 of 7: shikimate dehydrogenase (NADP(+)) (EC 1.1.1.25); quinate/shikimate dehydrogenase [NAD(P)(+)] (EC 1.1.1.282); quinate/shikimate dehydrogenase (NAD(+)) (EC 1.1.1.24). Genes: ydiB (BN1221_02693, A0A0G4JWC3)
  shikimate + NADP(+) = 3-dehydroshikimate + NADPH + H(+) [RHEA:17737]
  L-quinate + NAD(+) = 3-dehydroquinate + NADH + H(+) [RHEA:22364]
  shikimate + NAD(+) = 3-dehydroshikimate + NADH + H(+) [RHEA:17741]
  L-quinate + NADP(+) = 3-dehydroquinate + NADPH + H(+) [RHEA:18425]
Step 5 of 7: shikimate kinase (EC 2.7.1.71). Genes: aroL (BN1221_00354c, A0A0G4JPV7), aroK (BN1221_02042, A0A0G4JUL9), aroK (BN1221_02687, A0A0G4JWE8)
  shikimate + ATP = 3-phosphoshikimate + ADP + H(+) [RHEA:13121]
Step 6 of 7: 3-phosphoshikimate 1-carboxyvinyltransferase (EC 2.5.1.19). Genes: aroA (BN1221_04548c, A0A0G4K2A9)
  3-phosphoshikimate + phosphoenolpyruvate = 5-O-(1-carboxyvinyl)-3-phosphoshikimate + phosphate [RHEA:21256]
Step 7 of 7: chorismate synthase (EC 4.2.3.5). Genes: aroC (BN1221_03140, A0A0G4JXK8)
  5-O-(1-carboxyvinyl)-3-phosphoshikimate = chorismate + phosphate [RHEA:21020]
